Organism: Mus musculus (translated from human by orthology)
Evidence: text mining, prediction, high-throughput screens or automatic expansion of pathway diagrams; not curated as such by hand

Text-mined or predicted regulation:
Transcription factors without a cited paper, each regulates transcription of [this gene product]: Egr1, Fos, Stat1 [PAZAR, DoRothEA confidence D]; Gabpa [ENCODE-proximal]

Target: Med8
Identifier: Q9D7W5
Protein name: Mediator of RNA polymerase II transcription subunit 8